Protein homeostasis > protein quality control > ribosome-associated chaperone activities > NAC chaperone heterodimer > subunit beta
Setaria italica, MapMan bin assignment (PLAZA 5.0)

Identifier: 19.1.2.1.2
Parent bin: Protein homeostasis > protein quality control > ribosome-associated chaperone activities > NAC chaperone heterodimer

Genes assigned to this bin (3):
- Seita.9G218100
- Seita.9G009500
- Seita.9G572700
